Organism: Chlamydomonas reinhardtii
Source: MapMan bin assignment (MapMan 3, JGI v5.5)

Synthesis (1):
- CHLRE_03g154550v5 (uncharacterized protein)

MapMan bin: amino acid metabolism > degradation > glutamate family > arginine;amino acid metabolism
Parent bin: amino acid metabolism > degradation > glutamate family
Child terms with annotated genes: amino acid metabolism > degradation > glutamate family > arginine;amino acid metabolism > synthesis (1)
